Lysine metabolism in Fulvimarina manganoxydans CGMCC 1 10972
Subsystem of EMBL GEMs Fulvimarina manganoxydans CGMCC 1 10972, a genome-scale metabolic model of Fulvimarina manganoxydans CGMCC 1 10972. It holds 16 reactions and 11 genes.
The model file names no subsystems; reactions are grouped by the subsystem or pathway that their identifiers have in BiGG, VMH, KEGG or MetaCyc, so a group may be only a fragment of its pathway.

- L-Lysine + O2 → CO2 + H+ + H2O + 5-Aminopentanamide in the cytosol. Lysine oxygenase (EC 1.13.12.2), no gene assigned.
- H2O + 5-Aminopentanamide → 5-Aminopentanoate + Ammonia in the cytosol. APENTAMAH (EC 3.5.1.30), encoded by WP_084409906.1.
- 2-Oxoglutarate + 5-Aminopentanoate ⇌ L-Glutamate + 5-Oxopentanoate in the cytosol. 5-aminopentanoate:2-oxoglutarate aminotransferase (EC 2.6.1.48), no gene assigned.
- L-Glutamate + 2 Oxoadipate ⇌ 2-Oxoglutarate + L 2 Aminoadipate in the cytosol. 2 aminoadipate transaminase (EC 2.6.1.39), no gene assigned.
- H2O + NAD+ + 5-Oxopentanoate → 2 H+ + NADH + Glutarate in the cytosol. Glutarate-semialdehyde:NAD+ oxidoreductase (EC 1.2.1.20), encoded by WP_084408175.1 or WP_084408766.1 or WP_084410290.1 or WP_084410308.1.
- ATP + CoA + Glutarate → ADP + Phosphate + Glutaryl-CoA in the cytosol. Glutaryl-CoA synthetase (EC 6.2.1.6), encoded by WP_084409097.1.
- FAD + H+ + Glutaryl-CoA → Crotonoyl-CoA + CO2 + FADH2 in the cytosol. Glutaryl-CoA dehydrogenase (citosol) (EC 1.3.99.7), no gene assigned.
- L-Lysine ⇌ D-Lysine in the cytosol. Lysine racemase (EC 5.1.1.9), no gene assigned.
- Pyruvate + D-Lysine ⇌ D-Alanine + 6-Amino-2-oxohexanoate in the cytosol. D Lysinepyruvate aminotransferase, no gene assigned.
- 6-Amino-2-oxohexanoate ⇌ H2O + Delta1-Piperideine-2-carboxylate in the cytosol. PPD2CSPp spontaneous cyclization reaction, no gene assigned.
- H+ + NADPH + Delta1-Piperideine-2-carboxylate → NADP+ + L-Pipecolate in the cytosol. L PipecolateNADP 2 oxidoreductase (EC 1.5.1.21), encoded by WP_084411727.1.
- O2 + L-Pipecolate → H+ + Hydrogen peroxide + 2,3,4,5-Tetrahydropyridine-2-carboxylate in the cytosol. L Pipecolateoxygen 1 6 oxidoreductase (EC 1.5.3.7), encoded by WP_084412520.1.
- H+ + H2O + 2,3,4,5-Tetrahydropyridine-2-carboxylate ⇌ L 2 Aminoadipate 6 semialdehyde in the cytosol. AAPSAS (EC 1.2.1.31, 1.4.1.18), no gene assigned.
- H2O + NAD+ + L 2 Aminoadipate 6 semialdehyde → 2 H+ + NADH + L 2 Aminoadipate in the cytosol. L-aminoadipate-semialdehyde dehydrogenase (NADH) (EC 1.2.1.31), encoded by WP_084412524.1.
- H+ + 2 Oxoadipate + Lipoamide → CO2 + S-Glutaryldihydrolipoamide in the cytosol. 2 Oxoadipatelipoamde 2 oxidoreductase decarboxylating and acceptor succinylating (EC 1.2.4.2), encoded by WP_084409100.1.
- CoA + S-Glutaryldihydrolipoamide → Dihydrolipoamide + Glutaryl-CoA in the cytosol. Glutaryl CoAdihydrolipoamide S succinyltransferase (EC 2.3.1.61), encoded by WP_084409099.1.

Genes: WP_084411727.1, WP_084412524.1, WP_084409906.1, WP_084409097.1, WP_084409099.1, WP_084412520.1, WP_084409100.1, WP_084408175.1, WP_084408766.1, WP_084410290.1, WP_084410308.1